L-valine biosynthesis in Pseudoxanthomonas spadix BD-a59

Class: Amino-acid biosynthesis. Proteins placed by automatic annotation (unreviewed entries).

Sub-pathway: L-valine from pyruvate
Step 1 of 4: acetolactate synthase (EC 2.2.1.6). Genes: DSC_13695 (G7UTD7)
  2 pyruvate + H(+) = (2S)-2-acetolactate + CO2 [RHEA:25249]
Step 2 of 4: ketol-acid reductoisomerase (NADP(+)) (EC 1.1.1.86); ketol-acid reductoisomerase [NAD(P)(+)] (EC 1.1.1.383). Genes: ilvC (DSC_13690, G7UTD6)
  (2R)-2,3-dihydroxy-3-methylbutanoate + NADP(+) = (2S)-2-acetolactate + NADPH + H(+) [RHEA:22068]
  (2R,3R)-2,3-dihydroxy-3-methylpentanoate + NADP(+) = (S)-2-ethyl-2-hydroxy-3-oxobutanoate + NADPH + H(+) [RHEA:13493]
Step 3 of 4: dihydroxy-acid dehydratase (EC 4.2.1.9). Genes: ilvD (DSC_01205, G7UTJ3)
  (2R,3R)-2,3-dihydroxy-3-methylpentanoate = (S)-3-methyl-2-oxopentanoate + H2O [RHEA:27694]
  (2R)-2,3-dihydroxy-3-methylbutanoate = 3-methyl-2-oxobutanoate + H2O [RHEA:24809]
Step 4 of 4: branched-chain-amino-acid transaminase (EC 2.6.1.42). Genes: DSC_12995 (G7US35)
  L-leucine + 2-oxoglutarate = 4-methyl-2-oxopentanoate + L-glutamate [RHEA:18321]
  L-isoleucine + 2-oxoglutarate = (S)-3-methyl-2-oxopentanoate + L-glutamate [RHEA:24801]
  L-valine + 2-oxoglutarate = 3-methyl-2-oxobutanoate + L-glutamate [RHEA:24813]
